One subsystem of Path2Models BMID000000141097, a genome-scale metabolic model of Haloarcula marismortui (strain ATCC 43049 / DSM 3752 / JCM 8966 / VKM B-1809): 28 reactions and 61 genes.
The model assigns no subsystems; reactions are grouped by the KEGG pathway of their KEGG reaction, so a group may be only a fragment of its pathway. Arrows are two-way because the pipeline did not curate directions.

1. ATP:L-aspartate 4-phosphotransferase, EC 2.7.2.4
   ATP + L-aspartate(1-) <-> 4-phosphonato-L-aspartic acid(2-) + ADP  (intracellular)
   Genes: RR_RS15900 [rrnAC2663] or MetaCyc_GJDH_2398_MONOMER

2. L-Aspartate-4-semialdehyde:NADP+ oxidoreductase (phosphorylating), EC 1.2.1.11
   H(+) + 4-phosphonato-L-aspartic acid(2-) + NADPH <-> L-aspartate 4-semialdehyde + NADP(+) + phosphate  (intracellular)
   Genes: asd [rrnAC0365] or MetaCyc_GJDH_328_MONOMER

3. L-Homoserine:NAD+ oxidoreductase, EC 1.1.1.3
   H(+) + NADH(2-) + L-aspartate 4-semialdehyde <-> L-homoserine zwitterion + NAD(+)  (intracellular)
   Genes: RR_RS14760 [rrnAC2408]

4. ATP:L-homoserine O-phosphotransferase, EC 2.7.1.39
   H(+) + O-phosphonato-L-homoserine(2-) + ADP <-> ATP + L-homoserine zwitterion  (intracellular)
   Genes: RR_RS18890 [rrnAC3348] or MetaCyc_GJDH_3011_MONOMER

5. L-homoserine:NADP+ oxidoreductase, EC 1.1.1.3
   H(+) + L-aspartate 4-semialdehyde + NADPH <-> L-homoserine zwitterion + NADP(+)  (intracellular)
   Genes: RR_RS14760 [rrnAC2408] or MetaCyc_GJDH_2173_MONOMER

6. D-Glycerate:NADP+ 2-oxidoreductase, EC 1.1.1.79, 1.1.1.81, 1.1.1.92
   H(+) + 3-hydroxypyruvate + NADPH <-> D-glycerate + NADP(+)  (intracellular)
   Genes: RR_RS02350 [pNG7015] or MetaCyc_GJDH_3205_MONOMER

7. D-Glycerate:NAD+ 2-oxidoreductase, EC 1.1.1.26, 1.1.1.29, 1.1.1.79, 1.1.1.81
   H(+) + NADH(2-) + 3-hydroxypyruvate <-> D-glycerate + NAD(+)  (intracellular)
   Genes: RR_RS02350 [pNG7015]

8. 3-Phospho-D-glycerate:NAD+ 2-oxidoreductase, EC 1.1.1.95
   H(+) + NADH(2-) + 3-phospho-hydroxypyruvate <-> 3-phospho-D-glycerate + NAD(+)  (intracellular)
   Genes: RR_RS05640 [rrnAC0362] or RR_RS11875 [rrnAC1762] or RR_RS13150 [rrnAC2056] or ddh [rrnAC2451] or serA [rrnAC2696] or MetaCyc_GJDH_326_MONOMER or MetaCyc_GJDH_1602_MONOMER or MetaCyc_GJDH_1856_MONOMER or MetaCyc_GJDH_2212_MONOMER or MetaCyc_GJDH_2424_MONOMER

9. 2-Phospho-D-glycerate 2,3-phosphomutase, EC 5.4.2.1, 5.4.2.4
   3-phospho-D-glycerate <-> 2-phospho-D-glycerate  (intracellular)
   Genes: RR_RS16730 [rrnAC2859] or gpmI [rrnAC3403] or MetaCyc_GJDH_2570_MONOMER or MetaCyc_GJDH_3056_MONOMER

10. dihydrolipoylprotein:NAD+ oxidoreductase, EC 1.8.1.4
   H(+) + NADH(2-) + lipoylprotein <-> dihydrolipoylprotein + NAD(+)  (intracellular)
   Genes: lpdA [rrnAC2953] or RR_RS19015 [rrnAC3381] or lpdA [rrnB0197]

11. S-aminomethyldihydrolipoylprotein:(6S)-tetrahydrofolate aminomethyltransferase (ammonia-forming), EC 2.1.2.10
   NH4(+) + dihydrolipoylprotein + (6R)-5,10-methylenetetrahydrofolate <-> (6S)-5,6,7,8-tetrahydrofolate + S(8)-aminomethyldihydrolipoylprotein  (intracellular)
   Genes: RR_RS03885 [pNG7361] or RR_RS03905 [pNG7366] or RR_RS03920 [pNG7370] or gcvT [rrnAC1500] or ygfZ [rrnAC2552] or glyA [rrnAC0999]

12. glycine:lipoylprotein oxidoreductase (decarboxylating and acceptor-aminomethylating), EC 1.4.4.2
   CO(2) + S(8)-aminomethyldihydrolipoylprotein <-> glycine + lipoylprotein  (intracellular)
   Genes: gcvPB [rrnAC1497] or gcvPA [rrnAC1498]

13. L-Serine:glyoxylate aminotransferase, EC 2.6.1.45
   L-serine + glyoxylate <-> glycine + 3-hydroxypyruvate  (intracellular)
   Genes: RR_RS12895 [rrnAC1999] or glyA [rrnAC0999]

14. sarcosine:oxygen oxidoreductase (demethylating), EC 1.5.3.1
   H2O + sarcosine + dioxygen <-> hydrogen peroxide + glycine + formaldehyde  (intracellular)
   Genes: RR_RS03905 [pNG7366] or RR_RS03920 [pNG7370] or RR_RS12300 [rrnAC1865] or MetaCyc_GJDH_1691_MONOMER

15. sarcosine:electron-transfer flavoprotein oxidoreductase (demethylating), EC 1.5.8.3
   H2O + Electron-transferring flavoprotein + sarcosine <-> a reduced electron-transfer flavoprotein + glycine + formaldehyde  (intracellular)
   Genes: RR_RS03905 [pNG7366] or RR_RS03920 [pNG7370] or RR_RS12300 [rrnAC1865]

16. 5,10-Methylenetetrahydrofolate:glycine hydroxymethyltransferase, EC 2.1.2.1
   (6R)-5,10-methylenetetrahydrofolate + H2O + glycine <-> L-serine + (6S)-5,6,7,8-tetrahydrofolate  (intracellular)
   Genes: glyA [rrnAC0999] or RR_RS03885 [pNG7361] or RR_RS03905 [pNG7366] or RR_RS03920 [pNG7370] or gcvT [rrnAC1500] or ygfZ [rrnAC2552] or MetaCyc_GJDH_892_MONOMER

17. L-Serine:pyruvate aminotransferase, EC 2.6.1.51
   pyruvate + L-serine <-> L-alanine zwitterion + 3-hydroxypyruvate  (intracellular)
   Genes: RR_RS12895 [rrnAC1999]

18. O-phospho-L-serine phosphohydrolase, EC 3.1.3.2, 3.1.3.26, 3.1.3.3, 3.1.3.8
   H2O + O-phospho-L-serine <-> L-serine + phosphate  (intracellular)
   Genes: RR_RS03770 [pNG7333] or serB [rrnAC2717] or MetaCyc_GJDH_2441_MONOMER

19. L-serine ammonia-lyase, EC 4.2.1.13, 4.3.1.15, 4.3.1.17, 4.3.1.19
   NH4(+) + pyruvate <-> L-serine  (intracellular)
   Genes: ilvA [pNG7371] or RR_RS09465 [rrnAC1231] or ilvA [rrnAC2508]

20. CDP-diacylglycerol:L-serine 3-phosphatidyltransferase, EC 2.7.8.8
   H(+) + CMP + 3-sn-phosphatidyl-L-serine <-> a CDP-diacylglycerol + L-serine  (intracellular)
   Genes: RR_RS07475 [rrnAC0788] or MetaCyc_GJDH_699_MONOMER

21. L-serine hydro-lyase [adding 1-C-(indol-3-yl)glycerol 3-phosphate; L-tryptophan and glyceraldehyde-3-phosphate-forming], EC 4.2.1.20
   H2O + D-glyceraldehyde 3-phosphate + L-tryptophan zwitterion <-> L-serine + (1S,2R)-1-C-(indol-3-yl)glycerol 3-phosphate(2-)  (intracellular)
   Genes: trpA [rrnAC1884] or trpB [rrnAC1885] or MetaCyc_GJDH_1706_MONOMER or MetaCyc_GJDH_1707_MONOMER

22. Glycine:2-oxoglutarate aminotransferase, EC 2.6.1.4, 2.6.1.44
   2-oxoglutarate + glycine <-> glyoxylate + L-glutamate  (intracellular)
   Genes: RR_RS12895 [rrnAC1999]

23. 3-Phosphoserine:2-oxoglutarate aminotransferase, EC 2.6.1.52
   2-oxoglutarate + O-phospho-L-serine <-> 3-phospho-hydroxypyruvate + L-glutamate  (intracellular)

24. Glycine:ferricytochrome-c oxidoreductase (deaminating), EC 1.4.2.1
   H2O + 2 ferricytochrome c + glycine <-> 2 H(+) + NH4(+) + 2 ferrocytochrome c + glyoxylate  (intracellular)
   Genes: RR_RS12895 [rrnAC1999]

25. glycine:oxygen oxidoreductase (deaminating), EC 1.4.3.19, 1.4.3.3
   H2O + glycine + dioxygen <-> NH4(+) + hydrogen peroxide + glyoxylate  (intracellular)
   Genes: RR_RS12895 [rrnAC1999]

26. L-threonine ammonia-lyase (2-oxobutanoate-forming), EC 4.3.1.19
   NH4(+) + 2-oxobutanoate <-> L-threonine zwitterion  (intracellular)
   Genes: ilvA [pNG7371] or RR_RS09465 [rrnAC1231] or ilvA [rrnAC2508] or MetaCyc_GJDH_1105_MONOMER or MetaCyc_GJDH_2268_MONOMER or MetaCyc_GJDH_3529_MONOMER

27. O-phospho-L-homoserine phosphate-lyase (adding water;L-threonine-forming), EC 4.2.3.1, 4.2.99.2
   O-phosphonato-L-homoserine(2-) + H2O <-> L-threonine zwitterion + phosphate  (intracellular)
   Genes: thrC [pNG7257] or RR_RS15260 [rrnAC2515] or thrC [rrnAC2667] or RR_RS19550 [rrnAC3505] or MetaCyc_GJDH_2402_MONOMER or MetaCyc_GJDH_2274_MONOMER or MetaCyc_GJDH_3146_MONOMER or MetaCyc_GJDH_3425_MONOMER

28. Trimethylaminoacetate:L-homosysteine S-methyltransferase, EC 2.1.1.5
   homocysteine zwitterion + betaine <-> N,N-dimethylglycine zwitterion + L-methionine zwitterion  (intracellular)
   Genes: RR_RS05165 [rrnAC0254] or RR_RS05170 [rrnAC0255]

Genes: RR_RS16730, gpmI, MetaCyc_GJDH_2570_MONOMER, MetaCyc_GJDH_3056_MONOMER, RR_RS12895, glyA, RR_RS05640, RR_RS11875, RR_RS13150, ddh, serA, MetaCyc_GJDH_326_MONOMER, MetaCyc_GJDH_1602_MONOMER, MetaCyc_GJDH_1856_MONOMER, MetaCyc_GJDH_2212_MONOMER, MetaCyc_GJDH_2424_MONOMER, RR_RS15900, MetaCyc_GJDH_2398_MONOMER, RR_RS03905, RR_RS03920, RR_RS12300, MetaCyc_GJDH_1691_MONOMER, RR_RS03770, serB, MetaCyc_GJDH_2441_MONOMER, RR_RS03885, gcvT, ygfZ, MetaCyc_GJDH_892_MONOMER, ilvA, RR_RS09465, MetaCyc_GJDH_1105_MONOMER, MetaCyc_GJDH_2268_MONOMER, MetaCyc_GJDH_3529_MONOMER, thrC, RR_RS15260, RR_RS19550, MetaCyc_GJDH_2402_MONOMER, MetaCyc_GJDH_2274_MONOMER, MetaCyc_GJDH_3146_MONOMER, MetaCyc_GJDH_3425_MONOMER, asd, MetaCyc_GJDH_328_MONOMER, RR_RS18890, MetaCyc_GJDH_3011_MONOMER, gcvPB, gcvPA, RR_RS14760, MetaCyc_GJDH_2173_MONOMER, RR_RS02350, MetaCyc_GJDH_3205_MONOMER, lpdA, RR_RS19015, RR_RS07475, MetaCyc_GJDH_699_MONOMER, trpA, trpB, MetaCyc_GJDH_1706_MONOMER, MetaCyc_GJDH_1707_MONOMER, RR_RS05165, RR_RS05170

Subsystem: Glycine, serine and threonine metabolism